A KEGG organism pathway
Organism: Pseudomonas fluorescens SBW25 (Prokaryotes > Bacteria > other Gammaproteobacteria > Pseudomonas)
Derived from the reference map by orthology, which does not show that the pathway is active here.

[Reactions]
- Phosphonoacetaldehyde => Acetaldehyde. Phosphonoacetaldehyde + H2O <=> Acetaldehyde + Orthophosphate (R00747, EC 3.11.1.1). Catalysed by phosphonoacetaldehyde hydrolase: PFLU_3912.
- Methylphosphonate => alpha-D-Ribose 1-methylphosphonate 5-triphosphate. ATP + Methylphosphonate <=> alpha-D-Ribose 1-methylphosphonate 5-triphosphate + Adenine (R10185, EC 2.7.8.37). Catalysed by alpha-D-ribose 1-methylphosphonate 5-triphosphate synthase subunit PhnL: phnL (PFLU_1786); alpha-D-ribose 1-methylphosphonate 5-triphosphate synthase subunit PhnI: phnI (PFLU_1783); alpha-D-ribose 1-methylphosphonate 5-triphosphate synthase subunit PhnH: PFLU_1782; alpha-D-ribose 1-methylphosphonate 5-triphosphate synthase subunit PhnG: PFLU_1781.
- alpha-D-Ribose 1-methylphosphonate 5-triphosphate => alpha-D-Ribose 1-methylphosphonate 5-phosphate. alpha-D-Ribose 1-methylphosphonate 5-triphosphate + H2O <=> alpha-D-Ribose 1-methylphosphonate 5-phosphate + Diphosphate (R10186, EC 3.6.1.63). Catalysed by alpha-D-ribose 1-methylphosphonate 5-triphosphate diphosphatase: phnM (PFLU_1787).
- alpha-D-Ribose 1-methylphosphonate 5-phosphate => Methane + alpha-D-Ribose 1,2-cyclic phosphate 5-phosphate. alpha-D-Ribose 1-methylphosphonate 5-phosphate + S-Adenosyl-L-methionine + Reduced acceptor <=> alpha-D-Ribose 1,2-cyclic phosphate 5-phosphate + Methane + L-Methionine + 5'-Deoxyadenosine + Acceptor (R10204, EC 4.7.1.1). Catalysed by alpha-D-ribose 1-methylphosphonate 5-phosphate C-P lyase: phnJ (PFLU_1784).
- alpha-D-Ribose 1,2-cyclic phosphate 5-phosphate => D-Ribose 1,5-bisphosphate. alpha-D-Ribose 1,2-cyclic phosphate 5-phosphate + H2O <=> D-Ribose 1,5-bisphosphate (R10205, EC 3.1.4.55). Catalysed by phosphoribosyl 1,2-cyclic phosphate phosphodiesterase: phnP (PFLU_1789).
- 2-Aminoethylphosphonate => Phosphonoacetaldehyde. 2-Aminoethylphosphonate + Pyruvate <=> Phosphonoacetaldehyde + L-Alanine (R04152, EC 2.6.1.37). Catalysed by 2-aminoethylphosphonate-pyruvate transaminase: PFLU_3911.
- N-Monomethyl-2-aminoethylphosphonate => Phosphonoacetaldehyde. N-Monomethyl-2-aminoethylphosphonate + Oxygen + H2O <=> Phosphonoacetaldehyde + Methylamine + Hydrogen peroxide (R13384, EC 1.5.3.27). Catalysed by 2-(methylaminoethyl)phosphonate oxidase: PFLU_5808.
- (2-Amino-1-hydroxyethyl)phosphonate => Glycine. (2-Amino-1-hydroxyethyl)phosphonate + Oxygen <=> Glycine + Orthophosphate (R10722, EC 1.13.11.78). Catalysed by 2-amino-1-hydroxyethylphosphonate dioxygenase (glycine-forming): PFLU_5807.
- 2-Aminoethylphosphonate => Phosphonoacetaldehyde. 2-Aminoethylphosphonate + Oxygen + H2O <=> Phosphonoacetaldehyde + Ammonia + Hydrogen peroxide (R13389, EC 1.5.3.27). Catalysed by 2-(methylaminoethyl)phosphonate oxidase: PFLU_5808.

[Compounds on the reference map, across all species]
Pyruvate; Acetate; Glycine; Formate; Phosphoenolpyruvate; Acetaldehyde; D-Ribose 5-phosphate; D-Ribose 1,5-bisphosphate; Methane; 3-Phosphonopyruvate; Phosphonoacetaldehyde; 2-Aminoethylphosphonate; L-Phosphinothricin; 2-Amino-3-phosphonopropanoate; CMP-2-aminoethylphosphonate; CMP-N-trimethyl-2-aminoethylphosphonate; Diacylglyceryl-2-aminoethylphosphonate; Diacylglyceryl-N-trimethyl-2-aminoethylphosphonate; Lipophosphonoglycan; (2-Amino-1-hydroxyethyl)phosphonate; N-Monomethyl-2-aminoethylphosphonate; N-Dimethyl-2-aminoethylphosphonate; Ceramide 2-aminoethylphosphonate; Phosphonoacetate; Ciliatocholate; 1-Carboxyvinyl carboxyphosphonate; 3-(Hydrohydroxyphosphoryl)pyruvate; 2-Hydroxyethylphosphonate; Hydroxymethylphosphonate; Phosphonoformate; Bialaphos; N-Trimethyl-2-aminoethylphosphonate; Rhizocticin B; 2-Oxo-4-phosphonobutanoate; FR 900098; Formylphosphonate; Rhizocticin A; Phosphonoformyl-CMP; 2-Phosphinomethylmalate; Deamino-alpha-keto-demethylphosphinothricin; N-Acetyldemethylphosphinothricin; N-Acetyldemethylphosphinothricin tripeptide; N-Acetylbialaphos; N-Acetylphosphinothricin; Rhizocticin C; Rhizocticin D; Demethylphosphinothricin; Methylphosphonate; alpha-D-Ribose 1-methylphosphonate 5-triphosphate; alpha-D-Ribose 1-methylphosphonate 5-phosphate; alpha-D-Ribose 1,2-cyclic phosphate 5-phosphate; D-Ribose 2,5-bisphosphate; 3-Phosphinomethylmalate; 2-Acetamidoethylphosphonate; N-Ethylacetamide; (R)-2-(Phosphonomethyl)malate

The pathway described above: Phosphonate and phosphinate metabolism - Pseudomonas fluorescens SBW25
KEGG pathway pfs00440
Class: Metabolism > Metabolism of other amino acids

Natural products containing carbon-phosphorous bonds, so-called C-P compounds, are derivatives of phosphonate and phosphinate with substitution of alkyl group for hydrogen of phosphorus-hydrogen bonds. C-P compounds have been found in many organisms, but only protists and bacteria, mostly Actinobacteria, have biosynthetic capacity. A common reaction in the biosynthetic pathway is C-P bond forming reaction from phosphoenolpyruvate (PEP) to phosphonopyruvate (PnPy) catalyzed by PEP phosphomutase. 2-Aminoethylphosphonate (AEP) is the most abundant C-P compound in the natural world. AEP derivatives include phosphonoprotein, phosphonoglycan, and phosphonolipid. Other known C-P compounds are bioactive substances used in medicine (antibiotics) and agriculture (herbicide) such as fosfomycin, FR-33289, rhizocticin, and bialaphos.

[Related pathways]
- Glycolysis / Gluconeogenesis; Pentose phosphate pathway; Glycine, serine and threonine metabolism
